Organism: Tessaracoccus defluvii. Proteins placed by automatic annotation (unreviewed entries).

Sub-pathway: D-glyceraldehyde 3-phosphate and acetaldehyde from 2-deoxy-alpha-D-ribose 1-phosphate
Step 2 of 2: deoxyribose-phosphate aldolase (EC 4.1.2.4). Genes: deoC (H9L22_12180, A0A7H0H3B0)
  2-deoxy-D-ribose 5-phosphate = D-glyceraldehyde 3-phosphate + acetaldehyde [RHEA:12821]

Pathway: 2-deoxy-D-ribose 1-phosphate degradation (carbohydrate degradation) in Tessaracoccus defluvii.
